LPS core biosynthesis in Poritiphilus flavus

Class: Bacterial outer membrane biogenesis. Proteins placed by automatic annotation (unreviewed entries).

Member: lipid IVA 3-deoxy-D-manno-octulosonic acid transferase (EC 2.4.99.12). Genes: GTQ38_00265 (A0A6L9E6P1)
  lipid IVA (E. coli) + CMP-3-deoxy-beta-D-manno-octulosonate = alpha-Kdo-(2->6)-lipid IVA (E. coli) + CMP + H(+) [RHEA:28066]
